A KEGG organism pathway
Organism: Spongiibacter nanhainus (Prokaryotes > Bacteria > other Gammaproteobacteria > Spongiibacter)
Genes are placed on KEGG's reference pathway by orthology. The organism may not use every step.
Only part of this genome's gene assignments is listed here.

## Reaction sequence 1 (genes listed for only part of it)
1. Acetyl-CoA + Oxaloacetate <=> Citrate. Reaction R00351.
2. Citrate <=> cis-Aconitate. Citrate <=> cis-Aconitate + H2O (R01325, EC 4.2.1.3). Catalysed by aconitate hydratase 2 / 2-methylisocitrate dehydratase: acnB (I6N98_08025); aconitate hydratase A / 2-methylisocitrate dehydratase: acnA (I6N98_11315).
3. cis-Aconitate <=> Isocitrate. Isocitrate <=> cis-Aconitate + H2O (R01900, EC 4.2.1.3). Catalysed by aconitate hydratase 2 / 2-methylisocitrate dehydratase: acnB; aconitate hydratase A / 2-methylisocitrate dehydratase: acnA.
4. Isocitrate => Glyoxylate. Isocitrate <=> Succinate + Glyoxylate (R00479, EC 4.1.3.1). Catalysed by isocitrate/methylisocitrate lyase: I6N98_02480.
5. Acetyl-CoA + Glyoxylate <=> (S)-Malate. (S)-Malate + CoA <=> Acetyl-CoA + H2O + Glyoxylate (R00472, EC 2.3.3.9). Catalysed by malate synthase: I6N98_02485.
6. (S)-Malate <=> Oxaloacetate. (S)-Malate + NAD+ <=> Oxaloacetate + NADH + H+ (R00342, EC 1.1.1.37). Catalysed by malate dehydrogenase: I6N98_10390.

## Reaction sequence 2
1. Propanoyl-CoA => (S)-Methylmalonyl-CoA. ATP + Propanoyl-CoA + HCO3- <=> ADP + Orthophosphate + (S)-Methylmalonyl-CoA (R01859, EC 6.4.1.3). Catalysed by acetyl-CoA/propionyl-CoA/long-chain acyl-CoA carboxylase, biotin carboxylase, biotin carboxyl carrier protein: I6N98_01515.
2. (S)-Methylmalonyl-CoA => (R)-Methylmalonyl-CoA. (R)-Methylmalonyl-CoA <=> (S)-Methylmalonyl-CoA (R02765, EC 5.1.99.1). Catalysed by methylmalonyl-CoA/ethylmalonyl-CoA epimerase: mce (I6N98_09410).
3. (R)-Methylmalonyl-CoA <=> Succinyl-CoA (R00833, EC 5.4.99.2). Catalysed by methylmalonyl-CoA mutase: scpA (I6N98_09405); methylmalonyl-CoA mutase, N-terminal domain: I6N98_00765; methylmalonyl-CoA mutase, C-terminal domain: I6N98_00770.

## Further reactions
Acetyl-CoA => Acetoacetyl-CoA. 2 Acetyl-CoA <=> CoA + Acetoacetyl-CoA (R00238, EC 2.3.1.9). Catalysed by acetyl-CoA C-acetyltransferase: I6N98_04565, I6N98_04580, I6N98_06300, I6N98_06965, I6N98_06995, I6N98_10910, I6N98_11125, I6N98_11500, I6N98_12090, I6N98_12450, I6N98_13280, I6N98_13300, I6N98_16425, I6N98_16675, I6N98_18380.
(2S)-Ethylmalonyl-CoA <=> (2R)-Ethylmalonyl-CoA (R09979, EC 5.1.99.1). Catalysed by methylmalonyl-CoA/ethylmalonyl-CoA epimerase: mce.
Glyoxylate + L-Glutamate => 2-Oxoglutarate + Glycine. Glycine + 2-Oxoglutarate <=> Glyoxylate + L-Glutamate (R00372, EC 2.6.1.44). Catalysed by alanine-glyoxylate transaminase / serine-glyoxylate transaminase / serine-pyruvate transaminase: I6N98_07610.
Glyoxylate => Glycine. L-Alanine + Glyoxylate <=> Pyruvate + Glycine (R00369, EC 2.6.1.44). Catalysed by alanine-glyoxylate transaminase / serine-glyoxylate transaminase / serine-pyruvate transaminase: I6N98_07610.
Glycine => L-Serine. 5,10-Methylenetetrahydrofolate + Glycine + H2O <=> Tetrahydrofolate + L-Serine (R00945, EC 2.1.2.1). Catalysed by glycine hydroxymethyltransferase: I6N98_01660.
L-Serine + Glyoxylate <=> Hydroxypyruvate + Glycine (R00588, EC 2.6.1.45). Catalysed by alanine-glyoxylate transaminase / serine-glyoxylate transaminase / serine-pyruvate transaminase: I6N98_07610.
Glycine => Ammonia. Glycine + Tetrahydrofolate + NAD+ <=> 5,10-Methylenetetrahydrofolate + Ammonia + CO2 + NADH + H+ (R01221, EC 1.4.1.27). Catalysed by glycine cleavage system P protein (glycine dehydrogenase): gcvP (I6N98_07435); dihydrolipoyl dehydrogenase: lpdA (I6N98_08340); glycine cleavage system T protein (aminomethyltransferase): gcvT (I6N98_08650); glycine cleavage system H protein: gcvH (I6N98_17170).
L-Glutamate => L-Glutamine. ATP + L-Glutamate + Ammonia <=> ADP + Orthophosphate + L-Glutamine (R00253, EC 6.3.1.2). Catalysed by glutamine synthetase: glnA (I6N98_02415).
Acetate => Acetyl-CoA. ATP + Acetate + CoA <=> AMP + Diphosphate + Acetyl-CoA (R00235, EC 6.2.1.1). Catalysed by acetyl-CoA synthetase: acs (I6N98_02545), I6N98_13040.
4-Hydroxy-2-oxoglutarate <=> Pyruvate + Glyoxylate (R00470, EC 4.1.3.42). Catalysed by 2-dehydro-3-deoxyphosphogluconate aldolase / (4S)-4-hydroxy-2-oxoglutarate aldolase: eda (I6N98_10890).
N-Formylderivatives => Formate. 10-Formyltetrahydrofolate + H2O <=> Formate + Tetrahydrofolate (R00944, EC 3.5.1.10). Catalysed by formyltetrahydrofolate deformylase: purU (I6N98_08195).

This pathway is Glyoxylate and dicarboxylate metabolism - Spongiibacter nanhainus.
KEGG pathway snan00630
Class: Metabolism > Carbohydrate metabolism

## Modules complete in this genome
Glyoxylate cycle (M00012)
Glycine cleavage system (M00621)
